EIF5A hypusination in Helianthus annuus

Class: Protein modification. Proteins placed by automatic annotation (unreviewed entries).

Member: deoxyhypusine monooxygenase (EC 1.14.99.29). Genes: HannXRQ_Chr10g0281111 (A0A251TFC2)
  [eIF5A protein]-deoxyhypusine + AH2 + O2 = [eIF5A protein]-hypusine + A + H2O [RHEA:14101]
